L-lysine degradation via saccharopine pathway in Pseudogymnoascus destructans 20631-21

Class: Amino-acid degradation. Proteins placed by automatic annotation (unreviewed entries).

Other members. Genes: GMDG_03157 (L8G5F7)
